Organism: Xenorhabdus eapokensis. Proteins placed by automatic annotation (unreviewed entries).

Sub-pathway: CTP from cytidine
Step 1 of 3: uridine/cytidine kinase (EC 2.7.1.48). Genes: udk (Xedl_00494, A0A1Q5TX24)
  cytidine + ATP = CMP + ADP + H(+) [RHEA:24674]
  uridine + ATP = UMP + ADP + H(+) [RHEA:16825]

Pathway: CTP biosynthesis via salvage pathway (pyrimidine metabolism) in Xenorhabdus eapokensis.
